Organism: Aspergillus sydowii CBS 593.65. Proteins placed by automatic annotation (unreviewed entries).

Other members. Genes: ASPSYDRAFT_162328 (A0A1L9T1E7)

Pathway: IMP biosynthesis via salvage pathway (purine metabolism) in Aspergillus sydowii CBS 593.65.
